Organism: Asparagus officinalis
Source: MapMan bin assignment (PLAZA 5.0)

Subgroup 1 (3):
evm.TU.AsparagusV1_04.513.V1.1, evm.TU.AsparagusV1_09.220.V1.1, evm.TU.AsparagusV1_10.1741.V1.1

Subgroup 2 (4):
evm.TU.AsparagusV1_01.2809.V1.1, evm.TU.AsparagusV1_03.1560.V1.1, evm.TU.AsparagusV1_03.3145.V1.1, evm.TU.AsparagusV1_06.596.V1.1

Nucleotide exchange factor (4):
evm.TU.AsparagusV1_01.3418.V1.1, evm.TU.AsparagusV1_05.1750.V1.1, evm.TU.AsparagusV1_06.1616.V1.1, evm.TU.AsparagusV1_09.1143.V1.1

MapMan bin: Protein homeostasis > protein quality control > plastidial Hsp70 chaperone system
Identifier: 19.1.4
Parent bin: Protein homeostasis > protein quality control
Child terms with annotated genes: Protein homeostasis > protein quality control > plastidial Hsp70 chaperone system > chaperone (cpHsc70) (3); Protein homeostasis > protein quality control > plastidial Hsp70 chaperone system > co-chaperone (Hsp40) (4); Protein homeostasis > protein quality control > plastidial Hsp70 chaperone system > nucleotide exchange factor (CGE) (4)
